Enterobactin biosynthesis in Pseudomonas graminis

Class: Siderophore biosynthesis. Proteins placed by automatic annotation (unreviewed entries).

Member. Genes: FX982_00244 (A0A6M8ML64)
  apo-[peptidyl-carrier protein] + CoA = holo-[peptidyl-carrier protein] + adenosine 3',5'-bisphosphate + H(+) [RHEA:46228]
  apo-[aryl-carrier protein] + CoA = holo-[aryl-carrier protein] + adenosine 3',5'-bisphosphate + H(+) [RHEA:48404]
